Target: Kl
Organism: Mus musculus (translated from human by orthology)
Evidence: text mining, prediction, high-throughput screens or automatic expansion of pathway diagrams; not curated as such by hand
Identifier: O35082
Protein name: Klotho

Text-mined or predicted regulation:
1. Vdr (Vitamin D3 receptor) induces transcription of Kl [GEREDB; PMID 20227497, 20798257]
2. Egr1 (Early growth response protein 1) induces transcription of Kl [ExTRI, GEREDB, PAZAR, DoRothEA confidence D; PMID 19913601]
3. Nr5a2 induces transcription of Kl [ExTRI; PMID 7948033]
4. Sp1 induces transcription of Kl [ExTRI; PMID 12904318]
5. Tbx15 (T-box transcription factor TBX15) induces transcription of Kl [ExTRI; PMID 9683671]
6. Zfpm2 (Zinc finger protein ZFPM2) induces transcription of Kl [ExTRI; PMID 9683671]
7. Transcription factors without a cited paper, each regulates transcription of Kl: Ctcf, Foxa1, Gata3, Hnf4a, Stat1 [PAZAR, DoRothEA confidence D]